Bifidobacterium pseudolongum subsp. globosum EM13

Carbohydrate-active enzymes of this genome, by CAZy family (locus or protein name [GenBank protein]).
Taxonomy ID: 1690
Lineage: cellular organisms; Bacteria; Bacillati; Actinomycetota; Actinomycetes; Bifidobacteriales; Bifidobacteriaceae; Bifidobacterium; Bifidobacterium pseudolongum
Glycoside Hydrolases (GH) in 40 proteins; GlycosylTransferases (GT) in 34 proteins; Carbohydrate Esterases (CE) in 5 proteins; Carbohydrate-Binding Modules (CBM) in 12 proteins

GH1
  MPY70_00880 [UNP93157.1]
GH2
  MPY70_01460 [UNP93263.1]
  MPY70_00900 [UNP93161.1]
  MPY70_06350 [UNP93837.1]
GH3
  MPY70_08305 [UNP92980.1]
  MPY70_05575 [UNP92494.1]
  MPY70_08250 [UNP92972.1]
GH13
  MPY70_07620 [UNP92857.1]
  MPY70_08405 [UNP92997.1]
  MPY70_05040 [UNP92396.1]
  MPY70_00020 [UNP93009.1]
  MPY70_00835 (GtfA) [UNP93885.1]
  MPY70_07470 (fragment) [UNP92830.1]
  MPY70_08370 [UNP92991.1]
GH13+CBM25
  MPY70_07455 [UNP92827.1]
  MPY70_00465 [UNP93085.1]
GH13+CBM41+CBM48+GH13
  MPY70_04955 (PulA) [UNP92379.1]
GH13+CBM74+CBM25
  MPY70_07460 [UNP92828.1]
GH23
  MPY70_07900 [UNP92910.1]
GH29
  MPY70_08255 [UNP92973.1]
GH30
  MPY70_03150 [UNP93553.1]
GH31
  MPY70_08245 (YicI) [UNP92971.1]
GH32
  MPY70_06595 [UNP92673.1]
GH36
  MPY70_00050 [UNP93014.1]
  MPY70_00025 [UNP93010.1]
  MPY70_00920 [UNP93165.1]
  MPY70_08185 [UNP92959.1]
GH42
  MPY70_01125 [UNP93202.1]
  MPY70_08240 [UNP92970.1]
GH43
  MPY70_02770 [UNP93486.1]
GH43+CBM91
  MPY70_02810 [UNP93493.1]
  MPY70_02795 [UNP93491.1]
GH51
  MPY70_00535 [UNP93099.1]
GH77
  MPY70_08375 (MalQ) [UNP93868.1]
  MPY70_02065 (MalQ) [UNP93365.1]
GH94
  MPY70_00930 [UNP93167.1]
GHnc
  MPY70_07250 [UNP92789.1]
GT2
  MPY70_02670 [UNP93469.1]
  MPY70_07300 [UNP92799.1]
  MPY70_08105 [UNP93862.1]
  MPY70_08090 [UNP92944.1]
  MPY70_07295 [UNP92798.1]
  MPY70_08085 [UNP93861.1]
  MPY70_07450 [UNP92826.1]
  MPY70_08130 [UNP92949.1]
  MPY70_07285 [UNP92796.1]
  MPY70_07310 [UNP93854.1]
  MPY70_08100 [UNP92946.1]
  MPY70_07175 [UNP92776.1]
  MPY70_07325 [UNP92803.1]
  MPY70_02680 [UNP93471.1]
GT4
  MPY70_04430 [UNP92290.1]
  MPY70_05935 [UNP92557.1]
  MPY70_03395 [UNP93598.1]
GT14
  MPY70_07435 [UNP92823.1]
  MPY70_07410 [UNP92818.1]
GT28
  MPY70_06370 (MurG) [UNP92632.1]
GT35
  MPY70_00595 [UNP93111.1]
GT39
  MPY70_08220 [UNP92966.1]
GT51
  MPY70_07190 [UNP92779.1]
  MPY70_01215 [UNP93219.1]
GT111
  MPY70_07305 [UNP92800.1]
  MPY70_07405 [UNP92817.1]
  MPY70_07415 [UNP92819.1]
GT119
  MPY70_06375 [UNP92633.1]
  MPY70_00655 [UNP93880.1]
GTnc
  MPY70_07330 [UNP92804.1]
  MPY70_05240 [UNP92431.1]
  MPY70_07290 [UNP92797.1]
  MPY70_07440 [UNP92824.1]
  MPY70_07430 [UNP92822.1]
CE2
  MPY70_00875 [UNP93156.1]
CE4
  MPY70_00980 [UNP93175.1]
  MPY70_00805 [UNP93884.1]
CE20
  MPY70_02800 [UNP93492.1]
CEnc
  MPY70_02600 [UNP93458.1]
CBM48+GH13
  MPY70_08350 (PulA) [UNP92988.1]
  MPY70_05205 (GlgB) [UNP92425.1]
  MPY70_02090 (GlgX) [UNP93370.1]
CBM50
  MPY70_06435 [UNP92644.1]